L-arabinan degradation in Streptomyces aurantiacus

Class: Glycan metabolism. Proteins placed by automatic annotation (unreviewed entries).

Other members. Genes: GCM10017557_57320 (A0A7G1P4Y3)
